L-isoleucine biosynthesis in Pseudochrobactrum saccharolyticum

Class: Amino-acid biosynthesis. Proteins placed by automatic annotation (unreviewed entries).

Sub-pathway: 2-oxobutanoate from L-threonine
Step 1 of 1: threonine ammonia-lyase (EC 4.3.1.19). Genes: ilvA (HNQ68_001530, A0A7W8EPP0)
  L-threonine = 2-oxobutanoate + NH4(+) [RHEA:22108]

Sub-pathway: 2-oxobutanoate from pyruvate
Step 1 of 3: (R)-citramalate synthase (EC 2.3.3.21). Genes: HNQ68_003220 (A0A7W8ERM1)
  pyruvate + acetyl-CoA + H2O = (3R)-citramalate + CoA + H(+) [RHEA:19045]

Sub-pathway: L-isoleucine from 2-oxobutanoate
Step 1 of 4: acetolactate synthase (EC 2.2.1.6). Genes: HNQ68_002435 (A0A7W8ENV5), HNQ68_002434 (A0A7W8EQ07)
  2 pyruvate + H(+) = (2S)-2-acetolactate + CO2 [RHEA:25249]
Step 2 of 4: ketol-acid reductoisomerase (NADP(+)) (EC 1.1.1.86); ketol-acid reductoisomerase [NAD(P)(+)] (EC 1.1.1.383). Genes: ilvC (HNQ68_002428, A0A7W8AMJ6)
  (2R)-2,3-dihydroxy-3-methylbutanoate + NADP(+) = (2S)-2-acetolactate + NADPH + H(+) [RHEA:22068]
  (2R,3R)-2,3-dihydroxy-3-methylpentanoate + NADP(+) = (S)-2-ethyl-2-hydroxy-3-oxobutanoate + NADPH + H(+) [RHEA:13493]
Step 3 of 4: dihydroxy-acid dehydratase (EC 4.2.1.9). Genes: ilvD (HNQ68_000756, A0A7W8AH31)
  (2R)-2,3-dihydroxy-3-methylbutanoate = 3-methyl-2-oxobutanoate + H2O [RHEA:24809]
  (2R,3R)-2,3-dihydroxy-3-methylpentanoate = (S)-3-methyl-2-oxopentanoate + H2O [RHEA:27694]
